Ubiquinone biosynthesis in Botrytis fragariae

Class: Cofactor biosynthesis. Proteins placed by automatic annotation (unreviewed entries).

Member: 2-methoxy-6-polyprenyl-1,4-benzoquinol methylase (EC 2.1.1.201). Genes: COQ5 (Bfra_011653, A0A8H6AKU6)
  a 2-methoxy-6-(all-trans-polyprenyl)benzene-1,4-diol + S-adenosyl-L-methionine = a 5-methoxy-2-methyl-3-(all-trans-polyprenyl)benzene-1,4-diol + S-adenosyl-L-homocysteine + H(+) [RHEA:28286]
Member: 3-demethylubiquinol 3-O-methyltransferase (EC 2.1.1.64); polyprenyldihydroxybenzoate methyltransferase (EC 2.1.1.114). Genes: COQ3 (Bfra_001703, A0A8H6EM42)
  a 3-demethylubiquinol + S-adenosyl-L-methionine = a ubiquinol + S-adenosyl-L-homocysteine + H(+) [RHEA:44380]
  a 3-demethylubiquinone + S-adenosyl-L-methionine = a ubiquinone + S-adenosyl-L-homocysteine [RHEA:81215]
  a 3,4-dihydroxy-5-(all-trans-polyprenyl)benzoate + S-adenosyl-L-methionine = a 4-hydroxy-3-methoxy-5-(all-trans-polyprenyl)benzoate + S-adenosyl-L-homocysteine + H(+) [RHEA:44452]
Member: 4-hydroxybenzoate polyprenyltransferase (EC 2.5.1.39). Genes: Bfra_003596 (A0A8H6AWZ7)
  an all-trans-polyprenyl diphosphate + 4-hydroxybenzoate = a 4-hydroxy-3-(all-trans-polyprenyl)benzoate + diphosphate [RHEA:44504]
Member: 3-demethoxyubiquinol 3-hydroxylase (EC 1.14.99.60). Genes: COQ7 (Bfra_001396, A0A8H6EM79)
  a 5-methoxy-2-methyl-3-(all-trans-polyprenyl)benzene-1,4-diol + AH2 + O2 = a 3-demethylubiquinol + A + H2O [RHEA:50908]
Member: 4-hydroxy-3-methoxy-5-polyprenylbenzoate decarboxylase (EC 4.1.1.130). Genes: COQ4 (Bfra_000997, A0A8H6B4G1)
  a 4-hydroxy-3-methoxy-5-(all-trans-polyprenyl)benzoate + H(+) = a 2-methoxy-6-(all-trans-polyprenyl)phenol + CO2 [RHEA:81179]
Member: 2-methoxy-6-polyprenylphenol 4-hydroxylase (EC 1.14.15.46); 4-hydroxy-3-polyprenylbenzoate 5-hydroxylase (EC 1.14.15.45). Genes: COQ6 (Bfra_004305, A0A8H6AV85)
  a 2-methoxy-6-(all-trans-polyprenyl)phenol + 2 reduced [2Fe-2S]-[ferredoxin] + O2 + 2 H(+) = a 2-methoxy-6-(all-trans-polyprenyl)benzene-1,4-diol + 2 oxidized [2Fe-2S]-[ferredoxin] + H2O [RHEA:81183]
  a 4-hydroxy-3-(all-trans-polyprenyl)benzoate + 2 reduced [2Fe-2S]-[ferredoxin] + O2 + 2 H(+) = a 3,4-dihydroxy-5-(all-trans-polyprenyl)benzoate + 2 oxidized [2Fe-2S]-[ferredoxin] + H2O [RHEA:81195]
Other members. Genes: Bfra_002905 (A0A8H6AZS7)
